Organism: Candidatus Erwinia dacicola. Proteins placed by automatic annotation (unreviewed entries).

Sub-pathway: agmatine from L-arginine
Step 1 of 1: arginine decarboxylase (EC 4.1.1.19). Genes: speA (ACZ87_02802, A0A1E7YWH4)
  L-arginine + H(+) = agmatine + CO2 [RHEA:17641]

Pathway: agmatine biosynthesis (amine and polyamine biosynthesis) in Candidatus Erwinia dacicola.
